Glycerol degradation via glycerol kinase pathway in Pseudomonas frederiksbergensis

Class: Polyol metabolism. Proteins placed by automatic annotation (unreviewed entries).

Sub-pathway: sn-glycerol 3-phosphate from glycerol
Step 1 of 1: glycerol kinase (EC 2.7.1.30). Genes: glpK (BLL42_19300, A0A1J0ENR5), glpK (BK666_27540, A0A423JQ32)
  glycerol + ATP = sn-glycerol 3-phosphate + ADP + H(+) [RHEA:21644]
